developmental and epileptic encephalopathy 71
Mus musculus, Rat Genome Database disease ontology annotations

A developmental and epileptic encephalopathy characterized by early neonatal refractory seizures, respiratory failure, structural brain abnormalities and cerebral edema, with death within weeks after birth that has material basis in homozygous or compound heterozygous mutation in GLS on chromosome 2q32.2.

Identifier: DOID:0112207
Synonyms: DEE71; early infantile epileptic encephalopathy 71; EIEE71; glutaminase deficiency with neonatal epileptic encephalopathy
Parent terms: is a early infantile epileptic encephalopathy; is a autosomal recessive disease; is a developmental and epileptic encephalopathy; is a neonatal respiratory failure
Evidence codes: ISO sequence orthology

Genes annotated directly (1):
- Gls (glutaminase): ISO from OMIM; ISO from ClinVar PMID:25741868
